Trans-zeatin biosynthesis

Organism: Glycine max
Source: Plant Reactome R-GMA-1119413; GO: trans-zeatin biosynthetic process (GO:0033466)

Inferred computationally, by protein orthology, from the curated rice pathway; names of forms and residue numbers follow that pathway's proteins.

Part of: Hormone signaling, transport, and metabolism; Regulation of leaf development

Steps (the source gives no order):

(1) isopentenyladenosine-5'-monophosphate+H2O->isopentenyladenine+D-ribose-5-phosphate
Reaction: isopentenyladenosine-5'-monophosphate + H2O → isopentenyladenine + R5P
Compartment: cytosol
Enzyme or catalyst: Homologues of Putative cytochrome P450 monooxygenase CYP72A5
Where:
  isopentenyladenosine-5'-monophosphate = N(6)-(dimethylallyl)adenosine 5'-monophosphate
  isopentenyladenine = N(6)-dimethylallyladenine
  R5P = D-ribofuranose 5-phosphate(2-)
  Homologues of Putative cytochrome P450 monooxygenase CYP72A5 = any of LOC100808392, LOC100812567, LOC100812443

(2) trans-zeatin riboside monophosphate->trans-zeatin+D-ribose-5-phosphate
Reaction: trans-zeatin riboside monophosphate → trans-zeatin + R5P
Compartment: cytosol
Enzyme or catalyst: Homologues of Putative cytochrome P450 monooxygenase CYP72A5
Where:
  trans-zeatin riboside monophosphate = 9-ribosyl-trans-zeatin 5'-monophosphate

Members (3): LOC100808392, LOC100812443, LOC100812567